# Solute transport > carrier-mediated transport > DMT superfamily > NST-TPT group

Organism: Avicennia marina
Source: MapMan bin assignment (PLAZA 5.0)

Solute transport > carrier-mediated transport > DMT superfamily > NST-TPT group > phosphometabolite transporter (TPT/PPT/GPT/XPT) (11):
MSTRG.12961, MSTRG.14425, MSTRG.14426, MSTRG.15521, MSTRG.15850, MSTRG.23136, MSTRG.28115, MSTRG.4987, MSTRG.6555, MSTRG.6903, MSTRG.7360

Solute transport > carrier-mediated transport > DMT superfamily > NST-TPT group > nucleotide sugar transporter (UAfT) (7):
- MSTRG.11624
- MSTRG.14271
- MSTRG.19599
- MSTRG.22039
- MSTRG.26001
- MSTRG.6704
- MSTRG.9728

Solute transport > carrier-mediated transport > DMT superfamily > NST-TPT group > nucleotide sugar transporter (UUAT) (8):
- MSTRG.13797
- MSTRG.19842
- MSTRG.233
- MSTRG.26132
- MSTRG.27353
- MSTRG.6411
- MSTRG.8306
- MSTRG.8977

Solute transport > carrier-mediated transport > DMT superfamily > NST-TPT group > phosphometabolite transporter (KVAG) (2):
- MSTRG.25386
- MSTRG.1449

Solute transport > carrier-mediated transport > DMT superfamily > NST-TPT group > nucleotide sugar transporter (URGT/UXT) (12):
MSTRG.8373 MSTRG.23303 MSTRG.12707 MSTRG.17915 MSTRG.22107 MSTRG.21115 MSTRG.22064 MSTRG.2521 MSTRG.24535 MSTRG.17788 MSTRG.176 MSTRG.976

Solute transport > carrier-mediated transport > DMT superfamily > NST-TPT group > nucleotide sugar transporter (GONST1/2/3/4) (7):
MSTRG.12437, MSTRG.131, MSTRG.17639, MSTRG.18471, MSTRG.27956, MSTRG.5136, MSTRG.8409

Solute transport > carrier-mediated transport > DMT superfamily > NST-TPT group > nucleotide sugar transporter (UTR1/5) (5):
- MSTRG.20787
- MSTRG.682
- MSTRG.12630
- MSTRG.1898
- MSTRG.17231

Solute transport > carrier-mediated transport > DMT superfamily > NST-TPT group > nucleotide sugar transporter (UTR6) (2):
MSTRG.24584 MSTRG.21995

Solute transport > carrier-mediated transport > DMT superfamily > NST-TPT group > nucleotide sugar transporter (CSTLP) (2):
MSTRG.16957, MSTRG.20886

Solute transport > carrier-mediated transport > DMT superfamily > NST-TPT group > nucleotide sugar transporter (UTR7) (4):
- MSTRG.11612
- MSTRG.14094
- MSTRG.1617
- MSTRG.1727

Solute transport > carrier-mediated transport > DMT superfamily > NST-TPT group > nucleotide sugar transporter (ROCK) (1):
MSTRG.15711

Identifier: 24.2.1.1
Parent bin: Solute transport > carrier-mediated transport > DMT superfamily
Child terms with annotated genes: Solute transport > carrier-mediated transport > DMT superfamily > NST-TPT group > phosphometabolite transporter (TPT/PPT/GPT/XPT) (11); Solute transport > carrier-mediated transport > DMT superfamily > NST-TPT group > nucleotide sugar transporter (UAfT) (7); Solute transport > carrier-mediated transport > DMT superfamily > NST-TPT group > nucleotide sugar transporter (UUAT) (8); Solute transport > carrier-mediated transport > DMT superfamily > NST-TPT group > phosphometabolite transporter (KVAG) (2); Solute transport > carrier-mediated transport > DMT superfamily > NST-TPT group > nucleotide sugar transporter (URGT/UXT) (12); Solute transport > carrier-mediated transport > DMT superfamily > NST-TPT group > nucleotide sugar transporter (GONST1/2/3/4) (7); Solute transport > carrier-mediated transport > DMT superfamily > NST-TPT group > nucleotide sugar transporter (UTR1/5) (5); Solute transport > carrier-mediated transport > DMT superfamily > NST-TPT group > nucleotide sugar transporter (UTR6) (2); Solute transport > carrier-mediated transport > DMT superfamily > NST-TPT group > nucleotide sugar transporter (CSTLP) (2); Solute transport > carrier-mediated transport > DMT superfamily > NST-TPT group > nucleotide sugar transporter (UTR7) (4); Solute transport > carrier-mediated transport > DMT superfamily > NST-TPT group > nucleotide sugar transporter (ROCK) (1)
